Cell cycle organisation > DNA replication > elongation > DNA polymerase delta complex > component POLD3
Aquilegia oxysepala, MapMan bin assignment (PLAZA 5.0)

Identifier: 13.2.3.2.3
Parent bin: Cell cycle organisation > DNA replication > elongation > DNA polymerase delta complex

Genes assigned to this bin (1):
- Aqoxy1G01990
